Glycogen biosynthesis in Blyttiomyces helicus

Class: Glycan biosynthesis. Proteins placed by automatic annotation (unreviewed entries).

Member: glycogen(starch) synthase (EC 2.4.1.11). Genes: BDK51DRAFT_35629 (A0A4P9W9I0)
  [(1->4)-alpha-D-glucosyl](n) + UDP-alpha-D-glucose = [(1->4)-alpha-D-glucosyl](n+1) + UDP + H(+) [RHEA:18549]
Other members. Genes: BDK51DRAFT_25155 (A0A4V1IRC3)
